A KEGG organism pathway
Organism: Scrofimicrobium appendicitidis (Prokaryotes > Bacteria > Actinomycetota > Scrofimicrobium)
Projected from a reference pathway through KEGG orthologs, so not all of it need apply to this organism.
Only part of this genome's gene assignments is listed here.

[Genes]
- eno (SAC06_02185): enolase 1/2/3 [K01689; EC 4.2.1.11]
- rho (SAC06_03055): transcription termination factor Rho [K03628]
- dnaK (SAC06_01420): molecular chaperone DnaK [K04043]
- groL (SAC06_01560): chaperonin GroEL [K04077; EC 5.6.1.7]
- SAC06_05815: DEAD/DEAH box helicase [K05592; EC 5.6.2.7]
- ppk2 (SAC06_04415): polyphosphate kinase [K22468; EC 2.7.4.34]

The pathway described above: RNA degradation - Scrofimicrobium appendicitidis
KEGG pathway sapp03018
Class: Genetic Information Processing > Folding, sorting and degradation
